Membrane Lipid Metabolism in Thermosipho atlanticus DSM 15807
Subsystem of EMBL GEMs Thermosipho atlanticus DSM 15807, a genome-scale metabolic model of Thermosipho atlanticus DSM 15807. It holds 4 reactions and 4 genes.
The model file names no subsystems; reactions are grouped by the subsystem or pathway that their identifiers have in BiGG, VMH, KEGG or MetaCyc, so a group may be only a fragment of its pathway.

reaction | equation | compartment | EC | gene rule | PMID
ACCOAC: Acetyl-CoA carboxylase | Acetyl-CoA + ATP + Bicarbonate → ADP + H+ + Malonyl-CoA + Phosphate | cytosol | 6.4.1.2 | WP_073070769.1 and WP_073070774.1 | -
MCOATA: Malonyl-CoA-ACP transacylase | Acyl carrier protein + Malonyl-CoA ⇌ CoA + Malonyl-[acyl-carrier protein] | cytosol | 2.3.1.86 | WP_073071536.1 | -
KAS14: Beta-ketoacyl-ACP synthase | Acetyl-ACP + H+ + Malonyl-[acyl-carrier protein] → Acyl carrier protein + Acetoacetyl-ACP + CO2 | cytosol | 2.3.1.86 | WP_073071526.1 | -
ACOATA: Acetyl-CoA ACP transacylase | Acyl carrier protein + Acetyl-CoA ⇌ Acetyl-ACP + CoA | cytosol | 2.3.1.86 | WP_073071526.1 | -

Genes: WP_073070769.1, WP_073070774.1, WP_073071526.1, WP_073071536.1